# Butanoate metabolism - Escherichia coli BL21(DE3)
KEGG pathway ebl00650
Organism: Escherichia coli BL21(DE3) (Prokaryotes > Bacteria > Enterobacteria > Escherichia)
The steps and any description are KEGG's general ones. This genome's genes are matched to them by orthology.
Class: Metabolism > Carbohydrate metabolism

## GABA (gamma-Aminobutyrate) shunt (module M00027, complete in this genome)
Step 1: L-Glutamate => 4-Aminobutanoate. L-Glutamate <=> 4-Aminobutanoate + CO2 (R00261, EC 4.1.1.15). Catalysed by glutamate decarboxylase: gadB (ECD_01451), gadA (ECD_03365).
Step 2: 4-Aminobutanoate <=> Succinate semialdehyde. 4-Aminobutanoate + 2-Oxoglutarate <=> Succinate semialdehyde + L-Glutamate (R01648, EC 2.6.1.19). Catalysed by 4-aminobutyrate aminotransferase: puuE (ECD_01279); 4-aminobutyrate aminotransferase / (S)-3-amino-2-methylpropionate transaminase / 5-aminovalerate transaminase: gabT (ECD_02518).
Step 3: Succinate semialdehyde => Succinate. Succinate semialdehyde + NAD+ + H2O <=> Succinate + NADH + H+ (R00713, EC 1.2.1.16, 1.2.1.24). Catalysed by succinate-semialdehyde dehydrogenase / glutarate-semialdehyde dehydrogenase: gabD (ECD_02517); succinate-semialdehyde dehydrogenase: sad (ECD_01482). Alternatively: Succinate semialdehyde + NADP+ + H2O <=> Succinate + NADPH + H+ (R00714, EC 1.2.1.16, 1.2.1.79). Catalysed by succinate-semialdehyde dehydrogenase / glutarate-semialdehyde dehydrogenase: gabD; succinate-semialdehyde dehydrogenase: sad.

## Further reactions
  Acetyl-CoA <=> Acetoacetyl-CoA. 2 Acetyl-CoA <=> CoA + Acetoacetyl-CoA (R00238, EC 2.3.1.9). Catalysed by acetyl-CoA C-acetyltransferase: atoB (ECD_02151), yqeF (ECD_02692).
  Acetoacetyl-CoA <=> Acetoacetate. Acetoacetyl-CoA + Acetate <=> Acetoacetate + Acetyl-CoA (R01359, EC 2.8.3.8). Catalysed by acetate CoA/acetoacetate CoA-transferase alpha subunit: atoD (ECD_02148); acetate CoA/acetoacetate CoA-transferase beta subunit: atoA (ECD_02149); acetate CoA-transferase: ydiF (ECD_01663).
  Succinate <=> Fumarate. Quinone + Succinate <=> Hydroquinone + Fumarate (R02164, EC 1.3.5.1). Catalysed by succinate dehydrogenase flavoprotein subunit: sdhA (ECD_00683); succinate dehydrogenase iron-sulfur subunit: sdhB (ECD_00684); succinate dehydrogenase cytochrome b subunit: sdhC (ECD_00681); succinate dehydrogenase membrane anchor subunit: sdhD (ECD_00682); succinate dehydrogenase flavoprotein subunit: frdA (ECD_04026); succinate dehydrogenase iron-sulfur subunit: frdB (ECD_04025); succinate dehydrogenase subunit C: frdC (ECD_04024); succinate dehydrogenase subunit D: frdD (ECD_04023).
  (R)-Malate <=> Pyruvate. (R)-Malate + NAD+ <=> Pyruvate + CO2 + NADH + H+ (R00215, EC 1.1.1.83). Catalysed by tartrate dehydrogenase/decarboxylase / D-malate dehydrogenase: dmlA (ECD_01770).
  Pyruvate => Acetyl-CoA. Acetyl-CoA + Formate <=> CoA + Pyruvate (R00212, EC 2.3.1.54). Catalysed by formate C-acetyltransferase: pflB (ECD_00907), tdcE (ECD_02981).
  Pyruvate => (S)-2-Acetolactate. (S)-2-Acetolactate + CO2 <=> 2 Pyruvate (R00226, EC 2.2.1.6). Catalysed by acetolactate synthase I/II/III large subunit: ilvI (ECD_00079), ilvB (ECD_03555), ilvG (ECD_03646); acetolactate synthase I/III small subunit: ilvH (ECD_00080), ilvN (ECD_03554); acetolactate synthase II small subunit: ilvM (ECD_03647).
  Pyruvate => Acetyl-CoA. 2 Reduced ferredoxin + Acetyl-CoA + CO2 + 2 H+ <=> 2 Oxidized ferredoxin + Pyruvate + CoA (R01196, EC 1.2.7.1). Catalysed by pyruvate-ferredoxin/flavodoxin oxidoreductase: pfo (ECD_01349).
  Butanal => Butanoyl-CoA. Butanal + CoA + NAD+ <=> Butanoyl-CoA + NADH + H+ (R01172, EC 1.2.1.10). Catalysed by acetaldehyde dehydrogenase / alcohol dehydrogenase: adhE (ECD_01215); acetaldehyde dehydrogenase: mhpF (ECD_00305).
  Butanoyl-CoA <=> Butanoic acid. Butanoyl-CoA + Acetate <=> Butanoic acid + Acetyl-CoA (R01179, EC 2.8.3.8). Catalysed by acetate CoA/acetoacetate CoA-transferase alpha subunit: atoD; acetate CoA/acetoacetate CoA-transferase beta subunit: atoA; acetate CoA-transferase: ydiF.
  Crotonoyl-CoA <=> (S)-3-Hydroxybutanoyl-CoA. (S)-3-Hydroxybutanoyl-CoA <=> Crotonoyl-CoA + H2O (R03026, EC 4.2.1.150, 4.2.1.17). Catalysed by short-chain-enoyl-CoA hydratase: ECD_04074; 3-hydroxyacyl-CoA dehydrogenase / enoyl-CoA hydratase / 3-hydroxybutyryl-CoA epimerase: fadJ (ECD_02265); 3-hydroxyacyl-CoA dehydrogenase / enoyl-CoA hydratase / 3-hydroxybutyryl-CoA epimerase / enoyl-CoA isomerase: fadB (ECD_03737).
  (S)-3-Hydroxybutanoyl-CoA <=> Acetoacetyl-CoA. (S)-3-Hydroxybutanoyl-CoA + NAD+ <=> Acetoacetyl-CoA + NADH + H+ (R01975, EC 1.1.1.35). Catalysed by 3-hydroxyacyl-CoA dehydrogenase / enoyl-CoA hydratase / 3-hydroxybutyryl-CoA epimerase: fadJ; 3-hydroxyacyl-CoA dehydrogenase / enoyl-CoA hydratase / 3-hydroxybutyryl-CoA epimerase / enoyl-CoA isomerase: fadB.
  (S)-3-Hydroxybutanoyl-CoA <=> (R)-3-Hydroxybutanoyl-CoA (R03276, EC 5.1.2.3). Catalysed by 3-hydroxyacyl-CoA dehydrogenase / enoyl-CoA hydratase / 3-hydroxybutyryl-CoA epimerase: fadJ; 3-hydroxyacyl-CoA dehydrogenase / enoyl-CoA hydratase / 3-hydroxybutyryl-CoA epimerase / enoyl-CoA isomerase: fadB.
  4-Hydroxybutanoic acid <=> Succinate semialdehyde. 4-Hydroxybutanoic acid + NAD+ <=> Succinate semialdehyde + NADH + H+ (R01644, EC 1.1.1.61). Catalysed by 4-hydroxybutyrate dehydrogenase / sulfolactaldehyde 3-reductase: yihU (ECD_03767).

## Modules complete in this genome
  GABA (gamma-Aminobutyrate) shunt (M00027)
